Cell wall organisation > hemicellulose > xyloglucan > modification and degradation > alpha-L-fucosidase (FXG)
Setaria italica, MapMan bin assignment (PLAZA 5.0)

Identifier: 21.2.1.2.7
Parent bin: Cell wall organisation > hemicellulose > xyloglucan > modification and degradation

Genes assigned to this bin (1):
- Seita.2G371400
